Carbon fixation pathways in prokaryotes - Methylophaga marina
KEGG pathway mmaf00720
Organism: Methylophaga marina (Prokaryotes > Bacteria > other Gammaproteobacteria > Methylophaga)
Derived from the reference map by orthology, which does not show that the pathway is active here.
Class: Metabolism > Energy metabolism

Carbon fixation is an important pathway for autotrophs living in various environments. Plants and cyanobacteria fix CO2 as organic compounds using solar energy mainly by the reductive pentose phosphate cycle (also called Calvin cycle, Calvin-Benson cycle, or Calvin-Benson-Bassham cycle). There are, at least, five additional carbon fixation pathways known to exist in autotrophic bacteria and archaea, which differ in reducing compounds, energy source, and oxygen sensitivity of enzymes. (i) The reductive citric acid cycle (Arnon-Buchanan cycle) is found in microaerophiles and anaerobes, such as green sulfur bacteria. In one complete turn of this cycle, four molecules of CO2 are fixed by the enzymes that are sensitive to oxygen, resulting in the production of one molecule of oxaloacetate, which is itself an intermediate of the cycle. (ii) The reductive acetyl-CoA pathway (Wood-Ljungdahl pathway) is found in strictly anaerobic bacteria and archaea (Proteobacteria, Planctomycetes, Spirochaetes, and Euryarchaeota), some of which are methane-forming. A bifunctional enzyme, carbon monoxide dehydrogenase/acetyl-CoA synthase, catalyzes the reactions from CO2 to CO and from CO2 to a methyl group, and then to generate acetyl-CoA. (iii) The 3-hydroxypropionate bicycle is found in some green non-sulphur bacteria of the family Chloroflexaceae. In one complete turn of this bicycle, three molecules of bicarbonate are converted into one molecule of pyruvate. In addition, this bicycle provides the secondary benefit of useful intermediates for biosynthesis: acetyl-CoA, glyoxylate, and succinyl-CoA. (iv) The hydroxypropionate-hydroxybutyrate cycle is found in aerobic Crenarchaeota, Acidianus, Metallosphaera, and Sulfolobales. Some of the intermediates and the carboxylation reactions are the same as in the 3-hydroxypropionate bicycle. One complete turn of this cycle generates two molecules of acetyl-CoA, one of which is reutilized in the the cycle and the other is removed for cell material biosynthesis. (v) The dicarboxylate-hydroxybutyrate cycle was named after its intermediates: succinate (a kind of dicarboxylate) and hydroxybutyrate. This cycle has been found only in Ignicoccus hospitals, a strictly anaerobic hyperthermophilic archaea. Recent genome study suggests that this cycle may exist in Desulfurococcales (to which Ignicoccus belongs) and Thermoproteales (a taxon close to the origin of archaea). The first half of the cycle, from acetyl-CoA to succinate-CoA, corresponds to the reductive citric acid cycle and the latter half of the cycle, from succinate-CoA to two molecules of acetyl-CoA, corresponds to the hydroxypropionate-hydroxybutyrate cycle.

## Reductive citrate cycle (Arnon-Buchanan cycle) (module M00173, partly present)
Step 1: Acetyl-CoA => Pyruvate. Reaction R01196 or R10866. No gene is listed for this step.
Step 2: Pyruvate => Phosphoenolpyruvate. ATP + Pyruvate + H2O <=> AMP + Phosphoenolpyruvate + Orthophosphate (R00199, EC 2.7.9.2). Catalysed by pyruvate, water dikinase: ppsA (GCM100_04860).
Step 3: Phosphoenolpyruvate => Oxaloacetate. Orthophosphate + Oxaloacetate <=> H2O + Phosphoenolpyruvate + CO2 (R00345, EC 4.1.1.31). Catalysed by phosphoenolpyruvate carboxylase: ppc (GCM100_23060).
* Alternative to steps 2-3: Pyruvate => Oxaloacetate. ATP + Pyruvate + HCO3- <=> ADP + Orthophosphate + Oxaloacetate (R00344, EC 6.4.1.1). Catalysed by pyruvate carboxylase subunit A: GCM100_13840; pyruvate carboxylase subunit B: GCM100_13850.
Step 4: Oxaloacetate => (S)-Malate. Reaction R00342. No gene is listed for this step.
Step 5: (S)-Malate <=> Fumarate. (S)-Malate <=> Fumarate + H2O (R01082, EC 4.2.1.2). Catalysed by fumarate hydratase, class I: GCM100_26720.
Step 6: Fumarate <=> Succinate. Quinone + Succinate <=> Hydroquinone + Fumarate (R02164, EC 1.3.5.1). Catalysed by succinate dehydrogenase flavoprotein subunit: sdhA (GCM100_27810); succinate dehydrogenase iron-sulfur subunit: GCM100_27820; succinate dehydrogenase cytochrome b subunit: GCM100_27800.
Step 7: Succinate => Succinyl-CoA. ATP + Succinate + CoA <=> ADP + Orthophosphate + Succinyl-CoA (R00405, EC 6.2.1.5). Catalysed by succinyl-CoA synthetase alpha subunit: sucD (GCM100_06050); succinyl-CoA synthetase beta subunit: GCM100_06060.
Step 8: Succinyl-CoA => 2-Oxoglutarate. Reaction R01197. No gene is listed for this step.
Step 9: 2-Oxoglutarate => Isocitrate. Isocitrate + NADP+ <=> 2-Oxoglutarate + CO2 + NADPH + H+ (R00267, EC 1.1.1.42). Catalysed by isocitrate dehydrogenase: icd (GCM100_01200).
Step 10: Isocitrate => cis-Aconitate. Isocitrate <=> cis-Aconitate + H2O (R01900, EC 4.2.1.3). Catalysed by aconitate hydratase 2 / 2-methylisocitrate dehydratase: acnB (GCM100_28670).
Step 11: cis-Aconitate => Citrate. Citrate <=> cis-Aconitate + H2O (R01325, EC 4.2.1.3). Catalysed by aconitate hydratase 2 / 2-methylisocitrate dehydratase: acnB.
Step 12: Citrate => (3S)-Citryl-CoA. Reaction R01322. No gene is listed for this step.
Step 13: (3S)-Citryl-CoA => Oxaloacetate + Acetyl-CoA. Reaction R00354. No gene is listed for this step.

## Further reactions
* Acetyl-CoA => Malonyl-CoA. ATP + Acetyl-CoA + HCO3- <=> ADP + Orthophosphate + Malonyl-CoA (R00742, EC 6.4.1.2). Catalysed by acetyl-CoA carboxylase, biotin carboxylase subunit: accC (GCM100_17420); acetyl-CoA carboxylase carboxyl transferase subunit alpha: accA (GCM100_04310); acetyl-CoA carboxylase carboxyl transferase subunit beta: accD (GCM100_03640); acetyl-CoA carboxylase biotin carboxyl carrier protein: accB (GCM100_17430).
* Formate + Tetrahydrofolate => 10-Formyltetrahydrofolate. Tetrahydrofolate + Formate + ATP <=> ADP + Orthophosphate + 10-Formyltetrahydrofolate (R00943, EC 6.3.4.3). Catalysed by formate--tetrahydrofolate ligase: fhs (GCM100_10430).
* 10-Formyltetrahydrofolate => 5,10-Methenyltetrahydrofolate. 5,10-Methenyltetrahydrofolate + H2O <=> 10-Formyltetrahydrofolate + H+ (R01655, EC 3.5.4.9). Catalysed by methylenetetrahydrofolate dehydrogenase (NADP+) / methenyltetrahydrofolate cyclohydrolase: folD (GCM100_08680).
* 5,10-Methenyltetrahydrofolate => 5,10-Methylenetetrahydrofolate. 5,10-Methylenetetrahydrofolate + NADP+ <=> 5,10-Methenyltetrahydrofolate + NADPH (R01220, EC 1.5.1.5). Catalysed by methylenetetrahydrofolate dehydrogenase (NADP+) / methenyltetrahydrofolate cyclohydrolase: folD.
* 5,10-Methylenetetrahydrofolate => 5-Methyltetrahydrofolate. 5-Methyltetrahydrofolate + NAD+ <=> 5,10-Methylenetetrahydrofolate + NADH + H+ (R07168, EC 1.5.1.54). Catalysed by methylenetetrahydrofolate reductase (NADH): GCM100_18720.
* Acetyl phosphate <=> Acetate. ATP + Acetate <=> ADP + Acetyl phosphate (R00315, EC 2.7.2.1). Catalysed by acetate kinase: ackA (GCM100_02060).
* Acetate => Acetyl-CoA. ATP + Acetate + CoA <=> AMP + Diphosphate + Acetyl-CoA (R00235, EC 6.2.1.1). Catalysed by acetyl-CoA synthetase: GCM100_02660.
